Organism: Pseudofrankia inefficax EuI1c, genome GCF_000166135.1 (Actinomycetota); 1 of 2 orthologous groups of one pathway present.

- AsnB, Asparagine synthetase B (glutamine-hydrolyzing) (COG0367; EC 6.3.5.4): FRAEUI1C_RS01225 (WP_013421453.1, 652 aa), FRAEUI1C_RS22725 (WP_013425694.1, 607 aa), FRAEUI1C_RS23725 (WP_013425889.1, 593 aa), FRAEUI1C_RS24765 (WP_013426096.1, 658 aa)
Not found in this genome: AsnA (COG2502)

Pathway or system: Asparagine biosynthesis.
